Organism: Gallus gallus

Ligands in cell-cell communication lists:
1. CD200: listed by ConnectomeDB2025; inferred from the human pair; PMID 15187158

Receptor: CD200R1B
Protein name: Cell surface glycoprotein CD200 receptor 1-B